Organism: Punica granatum
Source: MapMan bin assignment (PLAZA 5.0)

Steroid 22-alpha-hydroxylase (1):
PGR119G2200

Steroid 3-dehydrogenase (1):
PGR142G4015

Steroid 5-alpha-reductase (1):
PGR031G1704

3-epi-6-deoxocathasterone 23-monooxygenase (2):
PGR102G0600, PGR102G1321

6-deoxocastasterone 6-oxidase (1):
PGR004G0845

MapMan bin: Phytohormone action > brassinosteroid > biosynthesis
Identifier: 11.3.1
Parent bin: Phytohormone action > brassinosteroid
Child terms with annotated genes: Phytohormone action > brassinosteroid > biosynthesis > steroid 22-alpha-hydroxylase (DWF4) (1); Phytohormone action > brassinosteroid > biosynthesis > steroid 3-dehydrogenase (CPD) (1); Phytohormone action > brassinosteroid > biosynthesis > steroid 5-alpha-reductase (DET2) (1); Phytohormone action > brassinosteroid > biosynthesis > 3-epi-6-deoxocathasterone 23-monooxygenase (2); Phytohormone action > brassinosteroid > biosynthesis > 6-deoxocastasterone 6-oxidase (BR6OX) (1)
